# Cell cycle organisation > mitosis and meiosis > meiotic recombination > meiotic crossover > class II interference-insensitive crossover pathway > MUS81-dependent pathway > MUS81-EME1 Holliday junction cleavage heterodimer > component EME1

Organism: Aegilops tauschii
Source: MapMan bin assignment (PLAZA 5.0)

Genes assigned to this bin (2):
- AET2Gv21133600
- AET2Gv21133900

Identifier: 13.3.5.5.2.1.1.2
Parent bin: Cell cycle organisation > mitosis and meiosis > meiotic recombination > meiotic crossover > class II interference-insensitive crossover pathway > MUS81-dependent pathway > MUS81-EME1 Holliday junction cleavage heterodimer
